# Alanine, aspartate and glutamate metabolism - Anopheles albimanus
KEGG pathway aali00250
Organism: Anopheles albimanus (Eukaryotes > Animals > Insects > Diptera)
Projected from a reference pathway through KEGG orthologs, so not all of it need apply to this organism.
Class: Metabolism > Amino acid metabolism

[GABA (gamma-Aminobutyrate) shunt (module M00027, complete in this genome)]
(1) L-Glutamate => 4-Aminobutanoate. L-Glutamate <=> 4-Aminobutanoate + CO2 (R00261, EC 4.1.1.15). Catalysed by glutamate decarboxylase: Gad1 (118462857).
(2) 4-Aminobutanoate <=> Succinate semialdehyde. 4-Aminobutanoate + 2-Oxoglutarate <=> Succinate semialdehyde + L-Glutamate (R01648, EC 2.6.1.19). Catalysed by 4-aminobutyrate aminotransferase / (S)-3-amino-2-methylpropionate transaminase: Gabat (118464833).
(3) Succinate semialdehyde => Succinate. Succinate semialdehyde + NAD+ + H2O <=> Succinate + NADH + H+ (R00713, EC 1.2.1.24). Catalysed by succinate-semialdehyde dehydrogenase: Ssadh (118461637).

[Further reactions]
L-Glutamate <=> Ammonia + 2-Oxoglutarate. L-Glutamate + NAD+ + H2O <=> 2-Oxoglutarate + Ammonia + NADH + H+ (R00243, EC 1.4.1.3). Catalysed by glutamate dehydrogenase (NAD(P)+): Gdh (118468668), bb8 (118460730).
L-Glutamine + 2-Oxoglutarate => L-Glutamate. 2 L-Glutamate + NAD+ <=> L-Glutamine + 2-Oxoglutarate + NADH + H+ (R00093, EC 1.4.1.14). Catalysed by glutamate synthase (NADH): 118465043.
L-Glutamate <=> Ammonia + 2-Oxoglutarate. L-Glutamate + NADP+ + H2O <=> 2-Oxoglutarate + Ammonia + NADPH + H+ (R00248, EC 1.4.1.3). Catalysed by glutamate dehydrogenase (NAD(P)+): Gdh, bb8.
L-Glutamate => L-Glutamine. ATP + L-Glutamate + Ammonia <=> ADP + Orthophosphate + L-Glutamine (R00253, EC 6.3.1.2). Catalysed by glutamine synthetase: Gs1 (118466949), 118460911.
L-Glutamine => Ammonia + L-Glutamate. L-Glutamine + H2O <=> L-Glutamate + Ammonia (R00256, EC 3.5.1.2, 6.3.5.5). Catalysed by glutaminase: GLS (118459939); carbamoyl-phosphate synthase / aspartate carbamoyltransferase / dihydroorotase: rudimentary (118465753).
L-Glutamine => Carbamoyl phosphate. 2 ATP + L-Glutamine + HCO3- + H2O <=> 2 ADP + Orthophosphate + L-Glutamate + Carbamoyl phosphate (R00575, EC 6.3.5.5). Catalysed by carbamoyl-phosphate synthase / aspartate carbamoyltransferase / dihydroorotase: rudimentary.
2-Oxoglutaramate => 2-Oxoglutarate. 2-Oxoglutaramate + H2O <=> 2-Oxoglutarate + Ammonia (R00269, EC 3.5.1.3). Catalysed by omega-amidase: 118458582, 118458583, 118458584.
L-Glutamine => D-Glucosamine 6-phosphate. L-Glutamine + D-Fructose 6-phosphate <=> L-Glutamate + D-Glucosamine 6-phosphate (R00768, EC 2.6.1.16). Catalysed by glutamine---fructose-6-phosphate transaminase (isomerizing): 118466952.
L-Glutamine => 5-Phosphoribosylamine. 5-Phosphoribosylamine + Diphosphate + L-Glutamate <=> L-Glutamine + 5-Phospho-alpha-D-ribose 1-diphosphate + H2O (R01072, EC 2.4.2.14). Catalysed by amidophosphoribosyltransferase: 118463604.
(S)-1-Pyrroline-5-carboxylate <=> L-Glutamate. (S)-1-Pyrroline-5-carboxylate + NAD+ + 2 H2O <=> L-Glutamate + NADH + H+ (R00707, EC 1.2.1.88). Catalysed by 1-pyrroline-5-carboxylate dehydrogenase: P5CDh1 (118457060).
(S)-1-Pyrroline-5-carboxylate <=> L-Glutamate. (S)-1-Pyrroline-5-carboxylate + NADP+ + 2 H2O <=> L-Glutamate + NADPH + H+ (R00708, EC 1.2.1.88). Catalysed by 1-pyrroline-5-carboxylate dehydrogenase: P5CDh1.
L-Alanine <=> Pyruvate. L-Alanine + 2-Oxoglutarate <=> Pyruvate + L-Glutamate (R00258, EC 2.6.1.2). Catalysed by alanine transaminase: 118460246.
L-Alanine => Pyruvate. L-Alanine + Glyoxylate <=> Pyruvate + Glycine (R00369, EC 2.6.1.44). Catalysed by alanine-glyoxylate transaminase / (R)-3-amino-2-methylpropionate-pyruvate transaminase: 118465825; alanine-glyoxylate transaminase / serine-glyoxylate transaminase / serine-pyruvate transaminase: 118467464, Agxt (118459810).
2-Oxosuccinamate => Oxaloacetate. 2-Oxosuccinamate + H2O <=> Oxaloacetate + Ammonia (R00348, EC 3.5.1.3). Catalysed by omega-amidase: 118458582, 118458583, 118458584.
L-Aspartate <=> Oxaloacetate. L-Aspartate + 2-Oxoglutarate <=> Oxaloacetate + L-Glutamate (R00355, EC 2.6.1.1). Catalysed by aspartate aminotransferase, cytoplasmic: Got1 (118461800); aspartate aminotransferase, mitochondrial: Got2 (118457692).
D-Aspartate => Oxaloacetate. D-Aspartate + H2O + Oxygen <=> Oxaloacetate + Ammonia + Hydrogen peroxide (R00359, EC 1.4.3.1). Catalysed by D-aspartate oxidase: Daao1 (118467118).
L-Asparagine => L-Aspartate. L-Asparagine + H2O <=> L-Aspartate + Ammonia (R00485, EC 3.5.1.1). Catalysed by L-asparaginase / beta-aspartyl-peptidase: 118458781.
L-Aspartate <=> L-Asparagine. ATP + L-Aspartate + L-Glutamine + H2O <=> AMP + Diphosphate + L-Asparagine + L-Glutamate (R00578, EC 6.3.5.4). Catalysed by asparagine synthase (glutamine-hydrolysing): AsnS (118459695).
L-Aspartate => N6-(1,2-Dicarboxyethyl)-AMP. GTP + IMP + L-Aspartate <=> GDP + Orthophosphate + N6-(1,2-Dicarboxyethyl)-AMP (R01135, EC 6.3.4.4). Catalysed by adenylosuccinate synthase: Adss (118457820).
N6-(1,2-Dicarboxyethyl)-AMP => Fumarate. N6-(1,2-Dicarboxyethyl)-AMP <=> Fumarate + AMP (R01083, EC 4.3.2.2). Catalysed by adenylosuccinate lyase: Adsl (118457955).
L-Aspartate => N-Carbamoyl-L-aspartate. Carbamoyl phosphate + L-Aspartate <=> Orthophosphate + N-Carbamoyl-L-aspartate (R01397, EC 2.1.3.2). Catalysed by carbamoyl-phosphate synthase / aspartate carbamoyltransferase / dihydroorotase: rudimentary.
L-Aspartate => N-(L-Arginino)succinate. ATP + L-Citrulline + L-Aspartate <=> AMP + Diphosphate + N-(L-Arginino)succinate (R01954, EC 6.3.4.5). Catalysed by argininosuccinate synthase: Ass (118461356).
N-(L-Arginino)succinate => Fumarate. N-(L-Arginino)succinate <=> Fumarate + L-Arginine (R01086, EC 4.3.2.1). Catalysed by argininosuccinate lyase: Argl (118461945).

[Modules complete in this genome]
GABA (gamma-Aminobutyrate) shunt (M00027)
